Cobetia sp. ICG0124
===================

Carbohydrate-active enzymes of this genome, by CAZy family (locus or protein name [GenBank protein]).
Taxonomy ID: 2053669
Lineage: cellular organisms; Bacteria; Pseudomonadati; Pseudomonadota; Gammaproteobacteria; Oceanospirillales; Halomonadaceae; Cobetia; unclassified Cobetia
Glycoside Hydrolases (GH) in 14 proteins; GlycosylTransferases (GT) in 32 proteins; Polysaccharide Lyases (PL) in 2 proteins; Carbohydrate Esterases (CE) in 2 proteins; Carbohydrate-Binding Modules (CBM) in 6 proteins

GH3
  CU110_11510 [AZV31863.1]
GH13
  CU110_04195 [AZV32572.1]
  CU110_09735 [AZV31588.1]
  CU110_09745 [AZV31590.1]
GH23
  CU110_08865 [AZV31449.1]
  CU110_02310 [AZV32524.1]
  CU110_04295 [AZV32573.1]
  CU110_10890 [AZV31762.1]
GH36
  CU110_07925 [AZV31308.1]
GH63
  CU110_07345 [AZV31221.1]
GH73
  CU110_07795 (FlgJ) [AZV31286.1]
GH103
  CU110_11610 (MltB) [AZV32746.1]
GHnc
  CU110_10860 [AZV31757.1]
  CU110_11305 [AZV31829.1]
GT2
  CU110_03695 [AZV30663.1]
  CU110_15415 [AZV32446.1]
  CU110_05655 [AZV30962.1]
  CU110_05615 (fragment) [AZV30955.1]
  CU110_04000 [AZV30718.1]
  CU110_11905 [AZV31930.1]
GT4
  CU110_05675 (fragment) [AZV32609.1]
  CU110_13050 (fragment) [AZV32107.1]
  CU110_05670 [AZV30965.1]
  CU110_05620 [AZV30956.1]
  CU110_10070 [AZV31633.1]
  CU110_15420 [AZV32833.1]
  CU110_05625 [AZV30957.1]
  CU110_05260 [AZV30895.1]
  CU110_04965 [AZV32594.1]
GT4+GT2
  CU110_05595 [AZV30951.1]
GT9
  CU110_15430 (WaaF) [AZV32448.1]
  CU110_15405 [AZV32444.1]
GT19
  CU110_01665 [AZV30361.1]
GT26
  CU110_11910 [AZV31931.1]
GT28
  CU110_12065 (MurG) [AZV32752.1]
GT30
  CU110_15395 [AZV32442.1]
GT51
  CU110_13520 [AZV32172.1]
  CU110_01840 [AZV30392.1]
GT81
  CU110_04190 [AZV30743.1]
GT107
  CU110_06125 (fragment) [AZV31032.1]
  CU110_06120 [AZV31031.1]
GT119
  CU110_11615 [AZV31881.1]
  CU110_12070 (FtsW) [AZV31956.1]
GT121
  CU110_06070 [AZV31023.1]
  CU110_05935 [AZV31005.1]
PL29
  CU110_10130 (fragment) [AZV31642.1]
  CU110_10135 (fragment) [AZV31643.1]
CE4
  CU110_08625 [AZV32684.1]
CE11
  CU110_12035 [AZV31950.1]
CBM35+CBM35+CBM35+CBM35+CBM35+CBM6+CBM6+CBM6
  CU110_03300 [AZV32552.1]
CBM50
  CU110_10520 [AZV31707.1]
  CU110_02610 [AZV32535.1]
  CU110_04075 [AZV32567.1]
CBM50+CBM50
  CU110_10065 [AZV31632.1]